MapMan bin: Protein modification > phosphorylation > protein tyrosine phosphatase (PTP) superfamily
Species: Gossypium hirsutum
Database: MapMan bin assignment (PLAZA 5.0)
Identifier: 18.4.24
Parent bin: Protein modification > phosphorylation
Child terms with annotated genes: Protein modification > phosphorylation > protein tyrosine phosphatase (PTP) superfamily > classical PTP phosphatase (2); Protein modification > phosphorylation > protein tyrosine phosphatase (PTP) superfamily > PTP phosphatase (LMW) (2); Protein modification > phosphorylation > protein tyrosine phosphatase (PTP) superfamily > PTP phosphatase (SSU72) (2); Protein modification > phosphorylation > protein tyrosine phosphatase (PTP) superfamily > atypical PTP phosphatase (PFA-DSP) (14)

Protein modification > phosphorylation > protein tyrosine phosphatase (PTP) superfamily > classical PTP phosphatase (2):
Gohir.A09G116800, Gohir.D09G113700

Protein modification > phosphorylation > protein tyrosine phosphatase (PTP) superfamily > PTP phosphatase (LMW) (2):
Gohir.A05G082800, Gohir.D05G085700

Protein modification > phosphorylation > protein tyrosine phosphatase (PTP) superfamily > PTP phosphatase (SSU72) (2):
Gohir.D05G290700, Gohir.A05G289300

Protein modification > phosphorylation > protein tyrosine phosphatase (PTP) superfamily > atypical PTP phosphatase (PFA-DSP) (14):
- Gohir.A05G391500
- Gohir.D10G010300
- Gohir.A13G154300
- Gohir.A07G187600
- Gohir.A07G168600
- Gohir.D04G025800
- Gohir.D13G159000
- Gohir.D06G158500
- Gohir.A06G152200
- Gohir.A07G084200
- Gohir.D07G194400
- Gohir.D07G175100
- Gohir.D07G090300
- Gohir.A10G010600
